Chromatin organisation > post-translational histone modification > histone phosphorylation > protein kinase (AURORA)
Brassica rapa, MapMan bin assignment (PLAZA 5.0)

Identifier: 12.3.5.1
Parent bin: Chromatin organisation > post-translational histone modification > histone phosphorylation

Genes assigned to this bin (4):
- BraA04t18848Z
- BraA01t00519Z
- BraA08t33740Z
- BraA05t19521Z
